# Cyanoamino acid metabolism - Candidatus Nanohalococcus occultus
KEGG pathway nocc00460
Organism: Candidatus Nanohalococcus occultus (Prokaryotes > Archaea > Nanohalarchaeota > Nanohalococcus)
Genes are placed on KEGG's reference pathway by orthology. The organism may not use every step.
Only part of this genome's gene assignments is listed here.
Class: Metabolism > Metabolism of other amino acids

Reactions
- Glycine <=> L-Serine. 5,10-Methylenetetrahydrofolate + Glycine + H2O <=> Tetrahydrofolate + L-Serine (R00945, EC 2.1.2.1). Catalysed by glycine hydroxymethyltransferase: glyA (SVXNc_0154).
